Teichoic acid biosynthesis in Amphibacillus marinus

Class: Cell wall biogenesis. Proteins placed by automatic annotation (unreviewed entries).

Member: N-acetylglucosaminyldiphosphoundecaprenol N-acetyl-beta-D-mannosaminyltransferase (EC 2.4.1.187). Genes: SAMN04488134_105126 (A0A1H8N4Z5)
  UDP-N-acetyl-alpha-D-mannosamine + N-acetyl-alpha-D-glucosaminyl-di-trans,octa-cis-undecaprenyl diphosphate = N-acetyl-beta-D-mannosaminyl-(1->4)-N-acetyl-alpha-D-glucosaminyl di-trans,octa-cis-undecaprenyl diphosphate + UDP + H(+) [RHEA:16053]
